A KEGG organism pathway
Organism: Epidermidibacterium keratini (Prokaryotes > Bacteria > Actinomycetota > Epidermidibacterium)
The steps and any description are KEGG's general ones. This genome's genes are matched to them by orthology.

[Genes]
  secY (EK0264_14435): preprotein translocase subunit SecY [K03076]
  secE (EK0264_05115): preprotein translocase subunit SecE [K03073]
  secG (EK0264_18870): preprotein translocase subunit SecG [K03075]
  secD (EK0264_01265): protein translocase subunit SecD [K03072]
  secF (EK0264_01260): protein translocase subunit SecF [K03074]
  yajC (EK0264_01270): preprotein translocase subunit YajC [K03210]
  yidC (EK0264_09445): membrane protein insertase YidC [K03217]
  secA2 (EK0264_03445): accessory Sec system translocase SecA2 [K03070; EC 7.4.2.8]
  secA (EK0264_15550): preprotein translocase subunit SecA [K03070; EC 7.4.2.8]
  EK0264_17135: signal recognition particle protein [K03106; EC 3.6.5.4]
  ffs (EK0264_11180): signal recognition particle sRNA small type [K01983]
  ftsY (EK0264_17105): signal recognition particle-docking protein FtsY [K03110]
  EK0264_02020: TRC40/GET3/ArsA family transport-energizing ATPase [K01551; EC 7.3.2.7, 7.3.-.-]
  tatA (EK0264_18400): Sec-independent protein translocase subunit TatA [K03116]
  EK0264_04555: translocase [K03117]
  tatC (EK0264_18395): twin-arginine translocase subunit TatC [K03118]
  lepB (EK0264_17215): signal peptidase I [K03100; EC 3.4.21.89]
  lspA (EK0264_02700): signal peptidase II [K03101; EC 3.4.23.36]
  lspA (EK0264_01705): signal peptidase II [K03101; EC 3.4.23.36]
  lspA (EK0264_16565): signal peptidase II [K03101; EC 3.4.23.36]

The pathway described above: Protein export - Epidermidibacterium keratini
KEGG pathway eke03060
Class: Genetic Information Processing > Folding, sorting and degradation
